Riboflavin biosynthesis in Sphingomonas suaedae

Class: Cofactor biosynthesis. Proteins placed by automatic annotation (unreviewed entries).

Sub-pathway: 2-hydroxy-3-oxobutyl phosphate from D-ribulose 5-phosphate
Step 1 of 1: 3,4-dihydroxy-2-butanone-4-phosphate synthase (EC 4.1.99.12). Genes: ribB (FPZ54_15765, A0A518RIM3), ribB (FPZ54_17925, A0A518RJV2)
  D-ribulose 5-phosphate = (2S)-2-hydroxy-3-oxobutyl phosphate + formate + H(+) [RHEA:18457]

Sub-pathway: 5-amino-6-(D-ribitylamino)uracil from GTP
Step 1 of 4: GTP cyclohydrolase II (EC 3.5.4.25). Genes: ribA (FPZ54_14300, A0A518RI16)
  GTP + 4 H2O = 2,5-diamino-6-hydroxy-4-(5-phosphoribosylamino)-pyrimidine + formate + 2 phosphate + 3 H(+) [RHEA:23704]

Sub-pathway: riboflavin from 2-hydroxy-3-oxobutyl phosphate and 5-amino-6-(D-ribitylamino)uracil
Step 1 of 2: 6,7-dimethyl-8-ribityllumazine synthase (EC 2.5.1.78). Genes: ribH (FPZ54_15760, A0A518RLK0)
  (2S)-2-hydroxy-3-oxobutyl phosphate + 5-amino-6-(D-ribitylamino)uracil = 6,7-dimethyl-8-(1-D-ribityl)lumazine + phosphate + 2 H2O + H(+) [RHEA:26152]

Not placed at a step:
Other members. Genes: ribD (FPZ54_15775, A0A518RLJ7)
